A KEGG organism pathway
Organism: Sulfuricella denitrificans (Prokaryotes > Bacteria > Betaproteobacteria > Sulfuricella)
Projected from a reference pathway through KEGG orthologs, so not all of it need apply to this organism.

[Reactions]
- Hydrogen selenide => Selenophosphoric acid. ATP + Hydrogen selenide + H2O <=> AMP + Selenophosphoric acid + Orthophosphate (R03595, EC 2.7.9.3). Catalysed by selenide, water dikinase: SCD_n01580.
- Selenate => Adenylyl selenate. ATP + Selenate <=> Diphosphate + Adenylyl selenate (R04929, EC 2.7.7.4). Catalysed by bifunctional enzyme CysN/CysC: sat (SCD_n02987); sulfate adenylyltransferase: sat (SCD_n01725).
- L-Selenocysteine => L-Selenocystathionine. O-Phosphorylhomoserine + L-Selenocysteine <=> L-Selenocystathionine + Orthophosphate (R04944, EC 2.5.1.48). Catalysed by cystathionine gamma-synthase: SCD_n00147.
- L-Selenocystathionine => Selenohomocysteine. L-Selenocystathionine + H2O <=> Selenohomocysteine + Ammonia + Pyruvate (R04941, EC 4.4.1.13). Catalysed by cysteine-S-conjugate beta-lyase: SCD_n00338.
- Selenohomocysteine => L-Selenomethionine. Selenohomocysteine + 5-Methyltetrahydropteroyltri-L-glutamate <=> L-Selenomethionine + Tetrahydropteroyltri-L-glutamate (R09365, EC 2.1.1.13). Catalysed by 5-methyltetrahydrofolate--homocysteine methyltransferase: SCD_n00223.
- L-Selenomethionine => Selenomethionyl-tRNA(Met). ATP + L-Selenomethionine + tRNA(Met) <=> AMP + Diphosphate + Selenomethionyl-tRNA(Met) (R04773, EC 6.1.1.10). Catalysed by methionyl-tRNA synthetase: metG (SCD_n01871).
- L-Selenocysteine => L-Selenocystathionine. O-Succinyl-L-homoserine + L-Selenocysteine <=> L-Selenocystathionine + Succinate (R04946, EC 2.5.1.48). Catalysed by cystathionine gamma-synthase: SCD_n00147.
- Selenite => Hydrogen selenide. Hydrogen selenide + 3 NADP+ + 3 H2O <=> Selenite + 3 NADPH + 5 H+ (R03596, EC 1.8.1.9). Catalysed by thioredoxin reductase (NADPH): SCD_n01743.
- Methylselenic acid => Methaneselenol. 2 NADPH + 2 H+ + Methylselenic acid <=> 2 NADP+ + 2 H2O + Methaneselenol (R09372, EC 1.8.1.9). Catalysed by thioredoxin reductase (NADPH): SCD_n01743.

This pathway is Selenocompound metabolism - Sulfuricella denitrificans.
KEGG pathway sdr00450
Class: Metabolism > Metabolism of other amino acids
